One subsystem of AGORA2 Clostridium sulfidigenes 113A c1, a genome-scale metabolic model of Clostridium sulfidigenes 113A c1, version 2.01: 7 reactions and 10 genes.

reaction | equation | compartment | EC | gene rule | PMID
diaminohydroxyphosphoribosylaminopyrimidine deaminase | 2,5-Diamino-6-hydroxy-4-(5-phosphoribosylamino)-pyrimidine + Water + proton → 5-Amino-6-(5-phosphoribosylamino)uracil + Ammonium | cytosol | 3.5.4.26 | IO99_RS12155 and IO99_RS12155 | -
5-amino-6-(5-phosphoribosylamino)uracil reductase | 5-Amino-6-(5-phosphoribosylamino)uracil + proton + Nicotinamide adenine dinucleotide phosphate - reduced → 5-Amino-6-(5-phosphoribitylamino)uracil + Nicotinamide adenine dinucleotide phosphate | cytosol | 1.1.1.193 | IO99_RS12155 | -
GTP diphosphokinase | ATP + GTP → AMP + Guanosine 3-diphosphate 5-triphosphate + proton | cytosol | 2.7.6.5 | IO99_RS13950 or (IO99_RS08620 or IO99_RS12590 or IO99_RS12335) | -
5-Nucleotidase (dTMP) | Water + NMN → hydrogenphosphate + N-Ribosylnicotinamide | cytosol | 3.1.3.35, 3.1.3.5, 3.1.3.89 | IO99_RS15185 or IO99_RS05435 or IO99_RS02030 | -
Riboflavin Kinase | ATP + Riboflavin → ADP + FMN + proton | cytosol | 2.7.1.26 | IO99_RS09605 and IO99_RS09605 | -
FMN Adenylyltransferase | ATP + FMN + proton → Flavin adenine dinucleotide oxidized + Diphosphate | cytosol | 2.7.7.2 | IO99_RS09605 and IO99_RS09605 | -
riboflavin synthase | 4-(1-D-Ribitylamino)-5-aminouracil + 3,4-dihydroxy-2-butanone 4-phosphate → 6,7-Dimethyl-8-(1-D-ribityl)lumazine + 2 Water + hydrogenphosphate | cytosol | 2.5.1.9 | IO99_RS12140 | -

Genes: IO99_RS12155, IO99_RS09605, IO99_RS13950, IO99_RS08620, IO99_RS12590, IO99_RS12335, IO99_RS15185, IO99_RS05435, IO99_RS02030, IO99_RS12140

Subsystem: Vitamin B2 metabolism